Purine metabolism - Stenotrophomonas sp. KCTC 12332
KEGG pathway stek00230
Organism: Stenotrophomonas sp. KCTC 12332 (Prokaryotes > Bacteria > other Gammaproteobacteria > Stenotrophomonas)
Derived from the reference map by orthology, which does not show that the pathway is active here.
Class: Metabolism > Nucleotide metabolism

[De novo purine biosynthesis, PRPP + glutamine => IMP (module M00048, complete in this genome)]
1) 5-Phospho-alpha-D-ribose 1-diphosphate + L-Glutamine => 5-Phosphoribosylamine. 5-Phosphoribosylamine + Diphosphate + L-Glutamate <=> L-Glutamine + 5-Phospho-alpha-D-ribose 1-diphosphate + H2O (R01072, EC 2.4.2.14). Catalysed by amidophosphoribosyltransferase: AXG53_13195.
2) 5-Phosphoribosylamine => 5'-Phosphoribosylglycinamide. ATP + 5-Phosphoribosylamine + Glycine <=> ADP + Orthophosphate + 5'-Phosphoribosylglycinamide (R04144, EC 6.3.4.13). Catalysed by phosphoribosylamine---glycine ligase: AXG53_15585.
3) 5'-Phosphoribosylglycinamide => 5'-Phosphoribosyl-N-formylglycinamide. 10-Formyltetrahydrofolate + 5'-Phosphoribosylglycinamide <=> Tetrahydrofolate + 5'-Phosphoribosyl-N-formylglycinamide (R04325, EC 2.1.2.2). Catalysed by phosphoribosylglycinamide formyltransferase 1: AXG53_12315. Alternatively: Formate + ATP + 5'-Phosphoribosylglycinamide <=> ADP + Orthophosphate + 5'-Phosphoribosyl-N-formylglycinamide (R06974, EC 6.3.1.21). Catalysed by phosphoribosylglycinamide formyltransferase 2: AXG53_03860.
4) 5'-Phosphoribosyl-N-formylglycinamide => 2-(Formamido)-N1-(5'-phosphoribosyl)acetamidine. ATP + 5'-Phosphoribosyl-N-formylglycinamide + L-Glutamine + H2O <=> ADP + Orthophosphate + 2-(Formamido)-N1-(5'-phosphoribosyl)acetamidine + L-Glutamate (R04463, EC 6.3.5.3). Catalysed by phosphoribosylformylglycinamidine synthase: AXG53_14715.
5) 2-(Formamido)-N1-(5'-phosphoribosyl)acetamidine => Aminoimidazole ribotide. ATP + 2-(Formamido)-N1-(5'-phosphoribosyl)acetamidine <=> ADP + Orthophosphate + Aminoimidazole ribotide (R04208, EC 6.3.3.1). Catalysed by phosphoribosylformylglycinamidine cyclo-ligase: AXG53_12305.
6) Aminoimidazole ribotide => 5-Carboxyamino-1-(5-phospho-D-ribosyl)imidazole. ATP + Aminoimidazole ribotide + HCO3- <=> ADP + Orthophosphate + 5-Carboxyamino-1-(5-phospho-D-ribosyl)imidazole (R07404, EC 6.3.4.18). Catalysed by 5-(carboxyamino)imidazole ribonucleotide synthase: AXG53_02760.
7) 5-Carboxyamino-1-(5-phospho-D-ribosyl)imidazole <=> 1-(5-Phospho-D-ribosyl)-5-amino-4-imidazolecarboxylate (R07405, EC 5.4.99.18). Catalysed by 5-(carboxyamino)imidazole ribonucleotide mutase: AXG53_02765.
8) 1-(5-Phospho-D-ribosyl)-5-amino-4-imidazolecarboxylate <=> 1-(5'-Phosphoribosyl)-5-amino-4-(N-succinocarboxamide)-imidazole. ATP + 1-(5-Phospho-D-ribosyl)-5-amino-4-imidazolecarboxylate + L-Aspartate <=> ADP + Orthophosphate + 1-(5'-Phosphoribosyl)-5-amino-4-(N-succinocarboxamide)-imidazole (R04591, EC 6.3.2.6). Catalysed by phosphoribosylaminoimidazole-succinocarboxamide synthase: AXG53_15800.
9) 1-(5'-Phosphoribosyl)-5-amino-4-(N-succinocarboxamide)-imidazole <=> 1-(5'-Phosphoribosyl)-5-amino-4-imidazolecarboxamide. 1-(5'-Phosphoribosyl)-5-amino-4-(N-succinocarboxamide)-imidazole <=> Fumarate + 1-(5'-Phosphoribosyl)-5-amino-4-imidazolecarboxamide (R04559, EC 4.3.2.2). Catalysed by adenylosuccinate lyase: AXG53_01470.
10) 1-(5'-Phosphoribosyl)-5-amino-4-imidazolecarboxamide => 1-(5'-Phosphoribosyl)-5-formamido-4-imidazolecarboxamide. 10-Formyltetrahydrofolate + 1-(5'-Phosphoribosyl)-5-amino-4-imidazolecarboxamide <=> Tetrahydrofolate + 1-(5'-Phosphoribosyl)-5-formamido-4-imidazolecarboxamide (R04560, EC 2.1.2.3). Catalysed by phosphoribosylaminoimidazolecarboxamide formyltransferase / IMP cyclohydrolase: purH (AXG53_15570).
11) 1-(5'-Phosphoribosyl)-5-formamido-4-imidazolecarboxamide <=> IMP. IMP + H2O <=> 1-(5'-Phosphoribosyl)-5-formamido-4-imidazolecarboxamide (R01127, EC 3.5.4.10). Catalysed by phosphoribosylaminoimidazolecarboxamide formyltransferase / IMP cyclohydrolase: purH.

[Guanine ribonucleotide biosynthesis, IMP => GDP,GTP (module M00050, complete in this genome)]
1) IMP => Xanthosine 5'-phosphate. IMP + NAD+ + H2O <=> Xanthosine 5'-phosphate + NADH + H+ (R01130, EC 1.1.1.205). Catalysed by IMP dehydrogenase: AXG53_09915.
2) Xanthosine 5'-phosphate => GMP. ATP + Xanthosine 5'-phosphate + Ammonia <=> AMP + Diphosphate + GMP (R01230, EC 6.3.5.2). Catalysed by GMP synthase (glutamine-hydrolysing): guaA (AXG53_09910). Alternatively: ATP + Xanthosine 5'-phosphate + L-Glutamine + H2O <=> AMP + Diphosphate + GMP + L-Glutamate (R01231, EC 6.3.5.2). Catalysed by GMP synthase (glutamine-hydrolysing): guaA.
3) GMP <=> GDP. ATP + GMP <=> ADP + GDP (R00332, EC 2.7.4.8). Catalysed by guanylate kinase: AXG53_05285.
4) GDP <=> GTP. ATP + GDP <=> ADP + GTP (R00330, EC 2.7.4.6). Catalysed by nucleoside-diphosphate kinase: AXG53_09965.

[Adenine ribonucleotide biosynthesis, IMP => ADP,ATP (module M00049, complete in this genome)]
1) IMP => N6-(1,2-Dicarboxyethyl)-AMP. GTP + IMP + L-Aspartate <=> GDP + Orthophosphate + N6-(1,2-Dicarboxyethyl)-AMP (R01135, EC 6.3.4.4). Catalysed by adenylosuccinate synthase: AXG53_04060.
2) N6-(1,2-Dicarboxyethyl)-AMP => AMP. N6-(1,2-Dicarboxyethyl)-AMP <=> Fumarate + AMP (R01083, EC 4.3.2.2). Catalysed by adenylosuccinate lyase: AXG53_01470.
3) AMP <=> ADP. ATP + AMP <=> 2 ADP (R00127, EC 2.7.4.3). Catalysed by adenylate kinase: AXG53_05460.
4) ADP <=> ATP. ATP + NDP <=> ADP + Nucleoside triphosphate (R00331, EC 2.7.4.6). Catalysed by nucleoside-diphosphate kinase: AXG53_09965.

[Deoxyribonucleotide biosynthesis, ADP/GDP/CDP/UDP => dATP/dGTP/dCTP/dUTP (module M00053, complete in this genome)]
1) ADP => dADP. dADP + Thioredoxin disulfide + H2O <=> Thioredoxin + ADP (R02017, EC 1.17.4.1). Catalysed by ribonucleoside-diphosphate reductase alpha chain: AXG53_16170, AXG53_16645; ribonucleoside-diphosphate reductase beta chain: AXG53_16640.
2) dADP <=> dATP. ATP + dADP <=> ADP + dATP (R01137, EC 2.7.4.6). Catalysed by nucleoside-diphosphate kinase: AXG53_09965.
3) New starting compound: GDP => dGDP. dGDP + Thioredoxin disulfide + H2O <=> GDP + Thioredoxin (R02019, EC 1.17.4.1). Catalysed by ribonucleoside-diphosphate reductase alpha chain: AXG53_16170, AXG53_16645; ribonucleoside-diphosphate reductase beta chain: AXG53_16640.
4) dGDP <=> dGTP. ATP + dGDP <=> ADP + dGTP (R01857, EC 2.7.4.6). Catalysed by nucleoside-diphosphate kinase: AXG53_09965.
5) New starting compound: CDP => dCDP. dCDP + Thioredoxin disulfide + H2O <=> Thioredoxin + CDP (R02024, EC 1.17.4.1). Catalysed by ribonucleoside-diphosphate reductase alpha chain: AXG53_16170, AXG53_16645; ribonucleoside-diphosphate reductase beta chain: AXG53_16640.
6) dCDP => dCTP. ATP + dCDP <=> ADP + dCTP (R02326, EC 2.7.4.6). Catalysed by nucleoside-diphosphate kinase: AXG53_09965.
7) New starting compound: UDP => dUDP. dUDP + Thioredoxin disulfide + H2O <=> Thioredoxin + UDP (R02018, EC 1.17.4.1). Catalysed by ribonucleoside-diphosphate reductase alpha chain: AXG53_16170, AXG53_16645; ribonucleoside-diphosphate reductase beta chain: AXG53_16640.
8) dUDP => dUTP. ATP + dUDP <=> ADP + dUTP (R02331, EC 2.7.4.6). Catalysed by nucleoside-diphosphate kinase: AXG53_09965.

[Adenine ribonucleotide degradation, AMP => Urate (module M00958, partly present)]
1) AMP => IMP. Reaction R00181. No gene is listed for this step.
2) IMP => Inosine. IMP + H2O <=> Inosine + Orthophosphate (R01126, EC 3.1.3.5). Catalysed by 5'-nucleotidase: AXG53_01330; 5'/3'-nucleotidase: AXG53_10335.
3) From the substrate of step 1: AMP => Adenosine. AMP + H2O <=> Adenosine + Orthophosphate (R00183, EC 3.1.3.5). Catalysed by 5'-nucleotidase: AXG53_01330; 5'/3'-nucleotidase: AXG53_10335.
4) Adenosine => Inosine. Adenosine + H2O <=> Inosine + Ammonia (R01560, EC 3.5.4.4). Catalysed by purine-nucleoside/S-methyl-5'-thioadenosine phosphorylase / adenosine deaminase: AXG53_04825.
5) Inosine <=> Hypoxanthine. Inosine + Orthophosphate <=> Hypoxanthine + alpha-D-Ribose 1-phosphate (R01863, EC 2.4.2.1). Catalysed by purine-nucleoside/S-methyl-5'-thioadenosine phosphorylase / adenosine deaminase: AXG53_04825.
6) Hypoxanthine => Xanthine. Reaction R01768 or R01769. No gene is listed for this step.
7) Xanthine => Urate. Reaction R02103 or R02107. No gene is listed for this step.

[Guanine ribonucleotide degradation, GMP => Urate (module M00959, partly present)]
1) GMP => Guanosine. GMP + H2O <=> Guanosine + Orthophosphate (R01227, EC 3.1.3.5). Catalysed by 5'-nucleotidase: AXG53_01330; 5'/3'-nucleotidase: AXG53_10335.
2) Guanosine <=> Guanine. Guanosine + Orthophosphate <=> Guanine + alpha-D-Ribose 1-phosphate (R02147, EC 2.4.2.1). Catalysed by purine-nucleoside/S-methyl-5'-thioadenosine phosphorylase / adenosine deaminase: AXG53_04825.
3) Guanine => Xanthine. Guanine + H2O <=> Xanthine + Ammonia (R01676, EC 3.5.4.3). Catalysed by guanine deaminase: AXG53_02310.
4) Xanthine => Urate. Reaction R02103 or R02107. No gene is listed for this step.

[Further reactions]
* D-Ribose 5-phosphate => 5-Phospho-alpha-D-ribose 1-diphosphate. ATP + D-Ribose 5-phosphate <=> AMP + 5-Phospho-alpha-D-ribose 1-diphosphate (R01049, EC 2.7.6.1). Catalysed by ribose-phosphate pyrophosphokinase: AXG53_00125, AXG53_13645.
* 1-(5'-Phosphoribosyl)-5-amino-4-imidazolecarboxamide <=> 5-Amino-4-imidazolecarboxyamide. 1-(5'-Phosphoribosyl)-5-amino-4-imidazolecarboxamide + Diphosphate <=> 5-Amino-4-imidazolecarboxyamide + 5-Phospho-alpha-D-ribose 1-diphosphate (R04378, EC 2.4.2.7). Catalysed by adenine phosphoribosyltransferase: AXG53_01700.
* AMP => Adenine. AMP + H2O <=> Adenine + D-Ribose 5-phosphate (R00182, EC 3.2.2.4). Catalysed by pyrimidine/purine-5'-nucleotide nucleosidase: AXG53_02725.
* Hypoxanthine => IMP. IMP + Diphosphate <=> Hypoxanthine + 5-Phospho-alpha-D-ribose 1-diphosphate (R01132, EC 2.4.2.8). Catalysed by hypoxanthine phosphoribosyltransferase: AXG53_11510.
* dAMP <=> dADP. ATP + dAMP <=> ADP + dADP (R01547, EC 2.7.4.3). Catalysed by adenylate kinase: AXG53_05460.
* dAMP <=> Deoxyadenosine. dAMP + H2O <=> Deoxyadenosine + Orthophosphate (R02088, EC 3.1.3.5). Catalysed by 5'-nucleotidase: AXG53_01330; 5'/3'-nucleotidase: AXG53_10335.
* AMP <=> Adenine. AMP + Diphosphate <=> Adenine + 5-Phospho-alpha-D-ribose 1-diphosphate (R00190, EC 2.4.2.7). Catalysed by adenine phosphoribosyltransferase: AXG53_01700.
* Adenosine <=> AMP. ATP + Adenosine <=> ADP + AMP (R00185, EC 2.7.1.20). Catalysed by adenosine kinase: AXG53_06150.
* Adenosine <=> Adenine. Adenosine + Orthophosphate <=> Adenine + alpha-D-Ribose 1-phosphate (R01561, EC 2.4.2.1). Catalysed by purine-nucleoside/S-methyl-5'-thioadenosine phosphorylase / adenosine deaminase: AXG53_04825.
* Xanthine => Xanthosine 5'-phosphate. Xanthosine 5'-phosphate + Diphosphate <=> Xanthine + 5-Phospho-alpha-D-ribose 1-diphosphate (R02142, EC 2.4.2.8). Catalysed by hypoxanthine phosphoribosyltransferase: AXG53_11510.
* Xanthosine 5'-phosphate => Xanthosine. Xanthosine 5'-phosphate + H2O <=> Xanthosine + Orthophosphate (R02719, EC 3.1.3.5). Catalysed by 5'-nucleotidase: AXG53_01330; 5'/3'-nucleotidase: AXG53_10335.
* P1,P4-Bis(5'-adenosyl)tetraphosphate => ADP. P1,P4-Bis(5'-adenosyl)tetraphosphate + H2O <=> 2 ADP (R00125, EC 3.6.1.41). Catalysed by bis(5'-nucleosyl)-tetraphosphatase (symmetrical): AXG53_14015.
* ATP => AMP. ATP + H2O <=> AMP + Diphosphate (R00087, EC 3.6.1.9). Catalysed by nucleoside triphosphate diphosphatase: AXG53_04425.
* ATP => 3',5'-Cyclic AMP. ATP <=> 3',5'-Cyclic AMP + Diphosphate (R00089, EC 4.6.1.1). Catalysed by adenylate cyclase: AXG53_11525.
* Guanine => GMP. GMP + Diphosphate <=> Guanine + 5-Phospho-alpha-D-ribose 1-diphosphate (R01229, EC 2.4.2.8). Catalysed by hypoxanthine phosphoribosyltransferase: AXG53_11510.
* dGTP => dGMP. dGTP + H2O <=> dGMP + Diphosphate (R01855, EC 3.6.1.-). Catalysed by XTP/dITP diphosphohydrolase: AXG53_05305.
* dGMP <=> Deoxyguanosine. dGMP + H2O <=> Deoxyguanosine + Orthophosphate (R01968, EC 3.1.3.5). Catalysed by 5'-nucleotidase: AXG53_01330; 5'/3'-nucleotidase: AXG53_10335.
* dGMP <=> dGDP. ATP + dGMP <=> ADP + dGDP (R02090, EC 2.7.4.8). Catalysed by guanylate kinase: AXG53_05285.
* N6-Succino-2-amino-2'-deoxyadenylate => dZMP. N6-Succino-2-amino-2'-deoxyadenylate <=> dZMP + Fumarate (R12851, EC 4.3.2.2). Catalysed by adenylosuccinate lyase: AXG53_01470.
* dZMP => dZDP. dZMP + ATP <=> dZDP + ADP (R12852, EC 2.7.4.8). Catalysed by guanylate kinase: AXG53_05285.
* dZDP => dZTP. dZDP + ATP <=> dZTP + ADP (R12853, EC 2.7.4.6). Catalysed by nucleoside-diphosphate kinase: AXG53_09965.
* GTP => GMP. GTP + H2O <=> GMP + Diphosphate (R00426, EC 3.6.1.9). Catalysed by nucleoside triphosphate diphosphatase: AXG53_04425.
* GTP => Guanosine 3'-diphosphate 5'-triphosphate. ATP + GTP <=> AMP + Guanosine 3'-diphosphate 5'-triphosphate (R00429, EC 2.7.6.5). Catalysed by GTP pyrophosphokinase: relA (AXG53_04520); GTP diphosphokinase / guanosine-3',5'-bis(diphosphate) 3'-diphosphatase: AXG53_05275.
* Guanosine 3'-diphosphate 5'-triphosphate <=> Guanosine 3',5'-bis(diphosphate). Guanosine 3'-diphosphate 5'-triphosphate + H2O <=> Guanosine 3',5'-bis(diphosphate) + Orthophosphate (R03409, EC 3.6.1.11, 3.6.1.40). Catalysed by exopolyphosphatase / guanosine-5'-triphosphate,3'-diphosphate pyrophosphatase: AXG53_13165.
* Guanosine 3',5'-bis(diphosphate) <=> GDP. Guanosine 3',5'-bis(diphosphate) + H2O <=> GDP + Diphosphate (R00336, EC 3.1.7.2). Catalysed by GTP diphosphokinase / guanosine-3',5'-bis(diphosphate) 3'-diphosphatase: AXG53_05275.
* GTP => 3',5'-Cyclic GMP. GTP <=> 3',5'-Cyclic GMP + Diphosphate (R00434, EC 4.6.1.1). Catalysed by adenylate cyclase: AXG53_11525.
* IDP <=> ITP. ATP + IDP <=> ADP + ITP (R00722, EC 2.7.4.6). Catalysed by nucleoside-diphosphate kinase: AXG53_09965.
* ITP => IMP. ITP + H2O <=> IMP + Diphosphate (R00720, EC 3.6.1.66). Catalysed by XTP/dITP diphosphohydrolase: AXG53_05305; nucleoside triphosphate diphosphatase: AXG53_04425.
* ADP-ribose => D-Ribose 5-phosphate. ADP-ribose + H2O <=> AMP + D-Ribose 5-phosphate (R01054, EC 3.6.1.13, 3.6.1.-). Catalysed by ADP-ribose diphosphatase: AXG53_13820; ADP compounds hydrolase: AXG53_04435.
* alpha-D-Ribose 1-phosphate <=> D-Ribose 5-phosphate (R01057, EC 5.4.2.2). Catalysed by phosphomannomutase / phosphoglucomutase: AXG53_07905, AXG53_14850.
* XTP => Xanthosine 5'-phosphate. XTP + H2O <=> Xanthosine 5'-phosphate + Diphosphate (R02720, EC 3.6.1.66). Catalysed by XTP/dITP diphosphohydrolase: AXG53_05305.
* dIDP <=> dITP. ATP + dIDP <=> ADP + dITP (R03530, EC 2.7.4.6). Catalysed by nucleoside-diphosphate kinase: AXG53_09965.
* dITP => 2'-Deoxyinosine 5'-phosphate. dITP + H2O <=> 2'-Deoxyinosine 5'-phosphate + Diphosphate (R03531, EC 3.6.1.66). Catalysed by XTP/dITP diphosphohydrolase: AXG53_05305.
* 3'-AMP => Adenosine. 3'-AMP + H2O <=> Adenosine + Orthophosphate (R01562, EC 3.1.3.6). Catalysed by 5'/3'-nucleotidase: AXG53_10335.
* Guanosine 3'-phosphate => Guanosine. Guanosine 3'-phosphate + H2O <=> Guanosine + Orthophosphate (R02148, EC 3.1.3.6). Catalysed by 5'/3'-nucleotidase: AXG53_10335.
* Sulfate => Adenylyl sulfate. ATP + Sulfate <=> Diphosphate + Adenylyl sulfate (R00529, EC 2.7.7.4). Catalysed by bifunctional enzyme CysN/CysC: AXG53_05000; sulfate adenylyltransferase subunit 2: AXG53_05005.
* Adenylyl sulfate => 3'-Phosphoadenylyl sulfate. ATP + Adenylyl sulfate <=> ADP + 3'-Phosphoadenylyl sulfate (R00509, EC 2.7.1.25). Catalysed by bifunctional enzyme CysN/CysC: AXG53_05000.

[Compounds on the reference map, across all species]
ATP; ADP; CO2; Ammonia; AMP; GDP; Glycine; DNA; GTP; RNA; Glyoxylate; 3'-Phosphoadenylyl sulfate; Adenosine 3',5'-bisphosphate; Sulfate; L-Glutamine; ITP; Urea; IDP; D-Ribose 5-phosphate; 5-Phospho-alpha-D-ribose 1-diphosphate; IMP; dATP; GMP; Adenine; Carbamoyl phosphate; dADP; Oxalate; Adenosine; Adenylyl sulfate; Guanine; Hypoxanthine; dGTP; HCO3-; Inosine; ADP-ribose; Deoxyguanosine; dAMP; dGDP; dGMP; Urate; Xanthine; Guanosine; Allantoate; Deoxyadenosine; 3',5'-Cyclic AMP; (S)-Ureidoglycolate; alpha-D-Ribose 1-phosphate; Xanthosine 5'-phosphate; XTP; Oxalureate; 3',5'-Cyclic GMP; Guanosine 3',5'-bis(diphosphate); P1,P4-Bis(5'-adenosyl)tetraphosphate; P1,P4-Bis(5'-guanosyl) tetraphosphate; dIDP; dITP; 3'-AMP; Oxamate; Xanthosine; (S)-Ureidoglycine; (R)(-)-Allantoin; (S)-Allantoin; 2',3'-Cyclic AMP; N-Formiminoglycine; 5-Phosphoribosylamine; Aminoimidazole ribotide; Adenosine tetraphosphate; Inosine 5'-tetraphosphate; N6-(1,2-Dicarboxyethyl)-AMP; 5'-Phosphoribosylglycinamide; 5-Amino-4-imidazolecarboxyamide; 5'-Phosphoribosyl-N-formylglycinamide; P1,P4-Bis(5'-xanthosyl) tetraphosphate; Guanosine 3'-diphosphate 5'-triphosphate; 2-(Formamido)-N1-(5'-phosphoribosyl)acetamidine; 1-(5'-Phosphoribosyl)-5-amino-4-imidazolecarboxamide; 1-(5'-Phosphoribosyl)-5-formamido-4-imidazolecarboxamide; 1-(5-Phospho-D-ribosyl)-5-amino-4-imidazolecarboxylate; 1-(5'-Phosphoribosyl)-5-amino-4-(N-succinocarboxamide)-imidazole; 5-Aminoimidazole; Deoxyinosine; Urate-3-ribonucleoside; 5-Ureido-4-imidazole carboxylate; 5-Amino-4-imidazole carboxylate; Acetyl adenylate; Guanosine 3'-phosphate; 2',3'-Cyclic GMP; Imidazolone; 2'-Deoxyinosine 5'-phosphate; P1,P3-Bis(5'-adenosyl) triphosphate; 5'-Benzoylphosphoadenosine; 5'-Butyrylphosphoinosine; 5-Hydroxyisourate; 5-Hydroxy-2-oxo-4-ureido-2,5-dihydro-1H-imidazole-5-carboxylate; 5-Carboxyamino-1-(5-phospho-D-ribosyl)imidazole; N6-Succino-2-amino-2'-deoxyadenylate; dZMP; dZDP; dZTP; 8-Hydroxyadenine; 2,8-Dihydroxyadenine

[Modules complete in this genome]
* De novo purine biosynthesis, PRPP + glutamine => IMP (M00048)
* Adenine ribonucleotide biosynthesis, IMP => ADP,ATP (M00049)
* Guanine ribonucleotide biosynthesis, IMP => GDP,GTP (M00050)
* Deoxyribonucleotide biosynthesis, ADP/GDP/CDP/UDP => dATP/dGTP/dCTP/dUTP (M00053)
* PRPP biosynthesis, ribose-5P => PRPP (M00005)

[Related pathways]
* Pentose phosphate pathway; Arginine biosynthesis; Alanine, aspartate and glutamate metabolism; Glycine, serine and threonine metabolism; Histidine metabolism; Glyoxylate and dicarboxylate metabolism; Thiamine metabolism; Riboflavin metabolism; Folate biosynthesis
